Triacylglycerol biosynthesis in Streptomyces roseirectus

Class: Glycerolipid metabolism. Proteins placed by automatic annotation (unreviewed entries).

Member: diacylglycerol O-acyltransferase (EC 2.3.1.20). Genes: IAG44_35050 (A0A7H0ITE7)
  an acyl-CoA + a 1,2-diacyl-sn-glycerol = a triacyl-sn-glycerol + CoA [RHEA:10868]
Other members. Genes: IAG44_39675 (A0A7H0IQ75)
